Organism: Methylophaga nitratireducenticrescens. Proteins placed by automatic annotation (unreviewed entries).

Sub-pathway: IMP from 5-formamido-1-(5-phospho-D-ribosyl)imidazole-4-carboxamide
Step 1 of 1: IMP cyclohydrolase (EC 3.5.4.10); phosphoribosylaminoimidazolecarboxamide formyltransferase (EC 2.1.2.3). Genes: purH (Q7A_132, I1XF22)
  IMP + H2O = 5-formamido-1-(5-phospho-D-ribosyl)imidazole-4-carboxamide [RHEA:18445]
  (6R)-10-formyltetrahydrofolate + 5-amino-1-(5-phospho-beta-D-ribosyl)imidazole-4-carboxamide = 5-formamido-1-(5-phospho-D-ribosyl)imidazole-4-carboxamide + (6S)-5,6,7,8-tetrahydrofolate [RHEA:22192]

Sub-pathway: N(1)-(5-phospho-D-ribosyl)glycinamide from 5-phospho-alpha-D-ribose 1-diphosphate
Step 1 of 2: amidophosphoribosyltransferase (EC 2.4.2.14). Genes: purF (Q7A_2020, I1XKB8)
  5-phospho-beta-D-ribosylamine + L-glutamate + diphosphate = 5-phospho-alpha-D-ribose 1-diphosphate + L-glutamine + H2O [RHEA:14905]
Step 2 of 2: phosphoribosylamine--glycine ligase (EC 6.3.4.13). Genes: purD (Q7A_495, I1XG24)
  5-phospho-beta-D-ribosylamine + glycine + ATP = N(1)-(5-phospho-beta-D-ribosyl)glycinamide + ADP + phosphate + H(+) [RHEA:17453]

Sub-pathway: N(2)-formyl-N(1)-(5-phospho-D-ribosyl)glycinamide from N(1)-(5-phospho-D-ribosyl)glycinamide (10-formyl THF route)
Step 1 of 1: phosphoribosylglycinamide formyltransferase 1 (EC 2.1.2.2). Genes: purN (Q7A_2064, I1XKF9)
  N(1)-(5-phospho-beta-D-ribosyl)glycinamide + (6R)-10-formyltetrahydrofolate = N(2)-formyl-N(1)-(5-phospho-beta-D-ribosyl)glycinamide + (6S)-5,6,7,8-tetrahydrofolate + H(+) [RHEA:15053]

Sub-pathway: 5-amino-1-(5-phospho-D-ribosyl)imidazole from N(2)-formyl-N(1)-(5-phospho-D-ribosyl)glycinamide
Step 1 of 2: phosphoribosylformylglycinamidine synthase (EC 6.3.5.3). Genes: purL (Q7A_1615, I1XJ70)
  N(2)-formyl-N(1)-(5-phospho-beta-D-ribosyl)glycinamide + L-glutamine + ATP + H2O = 2-formamido-N(1)-(5-O-phospho-beta-D-ribosyl)acetamidine + L-glutamate + ADP + phosphate + H(+) [RHEA:17129]
Step 2 of 2: phosphoribosylformylglycinamidine cyclo-ligase (EC 6.3.3.1). Genes: purM (Q7A_2063, I1XKF8)
  2-formamido-N(1)-(5-O-phospho-beta-D-ribosyl)acetamidine + ATP = 5-amino-1-(5-phospho-beta-D-ribosyl)imidazole + ADP + phosphate + H(+) [RHEA:23032]

Sub-pathway: 5-amino-1-(5-phospho-D-ribosyl)imidazole-4-carboxylate from 5-amino-1-(5-phospho-D-ribosyl)imidazole (N5-CAIR route)
Step 1 of 2: 5-(carboxyamino)imidazole ribonucleotide synthase (EC 6.3.4.18). Genes: purK (Q7A_243, I1XFD3)
  5-amino-1-(5-phospho-beta-D-ribosyl)imidazole + hydrogencarbonate + ATP = 5-carboxyamino-1-(5-phospho-D-ribosyl)imidazole + ADP + phosphate + 2 H(+) [RHEA:19317]
Step 2 of 2: 5-(carboxyamino)imidazole ribonucleotide mutase (EC 5.4.99.18). Genes: purE (Q7A_242, I1XFD2)
  5-carboxyamino-1-(5-phospho-D-ribosyl)imidazole + H(+) = 5-amino-1-(5-phospho-D-ribosyl)imidazole-4-carboxylate [RHEA:13193]

Sub-pathway: 5-amino-1-(5-phospho-D-ribosyl)imidazole-4-carboxamide from 5-amino-1-(5-phospho-D-ribosyl)imidazole-4-carboxylate
Step 1 of 2: phosphoribosylaminoimidazolesuccinocarboxamide synthase (EC 6.3.2.6). Genes: purC (Q7A_1594, I1XJ49)
  5-amino-1-(5-phospho-D-ribosyl)imidazole-4-carboxylate + L-aspartate + ATP = (2S)-2-[5-amino-1-(5-phospho-beta-D-ribosyl)imidazole-4-carboxamido]succinate + ADP + phosphate + 2 H(+) [RHEA:22628]
Step 2 of 2: adenylosuccinate lyase (EC 4.3.2.2). Genes: Q7A_2076 (I1XKH1)
  (2S)-2-[5-amino-1-(5-phospho-beta-D-ribosyl)imidazole-4-carboxamido]succinate = 5-amino-1-(5-phospho-beta-D-ribosyl)imidazole-4-carboxamide + fumarate [RHEA:23920]
  N(6)-(1,2-dicarboxyethyl)-AMP = fumarate + AMP [RHEA:16853]

Sub-pathway: formate from 10-formyl-5,6,7,8-tetrahydrofolate
Step 1 of 1: formyltetrahydrofolate deformylase (EC 3.5.1.10). Genes: purU (Q7A_1155, I1XHX4)
  (6R)-10-formyltetrahydrofolate + H2O = (6S)-5,6,7,8-tetrahydrofolate + formate + H(+) [RHEA:19833]

Pathway: IMP biosynthesis via de novo pathway (purine metabolism) in Methylophaga nitratireducenticrescens.
